Organism: Chryseomicrobium excrementi. Proteins placed by automatic annotation (unreviewed entries).

Sub-pathway: 2-amino-4-hydroxy-6-hydroxymethyl-7,8-dihydropteridine diphosphate from 7,8-dihydroneopterin triphosphate
Step 3 of 4: dihydroneopterin aldolase (EC 4.1.2.25). Genes: folB (CQS04_13245, A0A2M9EWS1)
  7,8-dihydroneopterin = 6-hydroxymethyl-7,8-dihydropterin + glycolaldehyde [RHEA:10540]
Step 4 of 4: 2-amino-4-hydroxy-6-hydroxymethyldihydropteridine diphosphokinase (EC 2.7.6.3). Genes: folK (CQS04_13250, A0A2M9EWS5)
  6-hydroxymethyl-7,8-dihydropterin + ATP = (7,8-dihydropterin-6-yl)methyl diphosphate + AMP + H(+) [RHEA:11412]

Sub-pathway: 7,8-dihydrofolate from 2-amino-4-hydroxy-6-hydroxymethyl-7,8-dihydropteridine diphosphate and 4-aminobenzoate
Step 1 of 2: dihydropteroate synthase (EC 2.5.1.15). Genes: folP (CQS04_13240, A0A2M9EWT7)
  (7,8-dihydropterin-6-yl)methyl diphosphate + 4-aminobenzoate = 7,8-dihydropteroate + diphosphate [RHEA:19949]

Sub-pathway: 5,6,7,8-tetrahydrofolate from 7,8-dihydrofolate
Step 1 of 1: dihydrofolate reductase (EC 1.5.1.3). Genes: CQS04_02125 (A0A2M9F2L1), CQS04_04310 (A0A2M9F3R6)
  (6S)-5,6,7,8-tetrahydrofolate + NADP(+) = 7,8-dihydrofolate + NADPH + H(+) [RHEA:15009]

Pathway: tetrahydrofolate biosynthesis (cofactor biosynthesis) in Chryseomicrobium excrementi.
